# Atp7b
Organism: Mus musculus (translated from human by orthology)
Evidence: text mining, prediction, high-throughput screens or automatic expansion of pathway diagrams; not curated as such by hand
Identifier: Q64446
Protein name: Copper-transporting ATPase 2

Text-mined or predicted regulation:
1. Transcription factors without a cited paper, each regulates transcription of Atp7b: Arid3a, Atf1, Foxk2, Gata1, Hnf4g, Klf5 [ReMap, DoRothEA confidence D]; Cebpa, Ctcf, Esr1, Ets1, Fos, Foxa1, Gata3, Spi1, Stat1, Tfap2c [PAZAR, DoRothEA confidence D]; Hnf4a [ENCODE-proximal, PAZAR, ReMap, DoRothEA confidence B]